FoF1-type ATP synthase in Methylobacillus flagellatus KT

Genome GCF_000013705.1 (Betaproteobacteria); 8 of 12 orthologous groups present.

- AtpA, FoF1-type ATP synthase, alpha subunit (COG0056; EC 7.1.2.2): MFLA_RS14020 (WP_011480962.1, 513 aa)
  ATP + H2O + 4 H(+)(in) = ADP + phosphate + 5 H(+)(out)
- AtpD, FoF1-type ATP synthase, beta subunit (COG0055; EC 7.1.2.2): MFLA_RS14010 (WP_011480960.1, 465 aa)
  ATP + H2O + 4 H(+)(in) = ADP + phosphate + 5 H(+)(out)
- AtpG, FoF1-type ATP synthase, gamma subunit (COG0224; EC 7.1.2.2): MFLA_RS14015 (WP_011480961.1, 291 aa)
  ATP + H2O + 4 H(+)(in) = ADP + phosphate + 5 H(+)(out)
- AtpH, FoF1-type ATP synthase, delta subunit (COG0712; EC 7.1.2.2): MFLA_RS14025 (WP_011480963.1, 178 aa)
  ATP + H2O + 4 H(+)(in) = ADP + phosphate + 5 H(+)(out)
- AtpC, FoF1-type ATP synthase, epsilon subunit (COG0355; EC 7.1.2.2): MFLA_RS14005 (WP_011480959.1, 141 aa)
  ATP + H2O + 4 H(+)(in) = ADP + phosphate + 5 H(+)(out)
- AtpB, FoF1-type ATP synthase, membrane subunit a (COG0356; EC 7.1.2.2): MFLA_RS14040 (WP_011480966.1, 267 aa)
  ATP + H2O + 4 H(+)(in) = ADP + phosphate + 5 H(+)(out)
- AtpF, FoF1-type ATP synthase, membrane subunit b or b' (COG0711; EC 7.1.2.2): MFLA_RS14030 (WP_011480964.1, 156 aa)
  ATP + H2O + 4 H(+)(in) = ADP + phosphate + 5 H(+)(out)
- AtpE, FoF1-type ATP synthase, membrane subunit c/Archaeal/vacuolar-type H+-ATPase, subunit K (COG0636; EC 7.1.2.2): MFLA_RS14035 (WP_011480965.1, 90 aa)
  ATP + H2O + 4 H(+)(in) = ADP + phosphate + 5 H(+)(out)
Not found in this genome: AtpI (COG3312), AtpZ (COG5336), Atp1 (COG5756), AtpR (COG5757)
